A KEGG organism pathway
Organism: Delphinus delphis (saddleback dolphin) (Eukaryotes > Animals > Mammals > Artiodactyla)
The steps and any description are KEGG's general ones. This genome's genes are matched to them by orthology.

## Reaction sequence 1
1. 7-Dehydrocholesterol => Vitamin D3. 7-Dehydrocholesterol + hn <=> Vitamin D3 (R03311). Non-enzymatic.
2. Vitamin D3 => Calcidiol. Calcidiol + [Oxidized NADPH---hemoprotein reductase] + H2O <=> Vitamin D3 + [Reduced NADPH---hemoprotein reductase] + Oxygen (R03611, EC 1.14.14.24). Catalysed by vitamin D 25-hydroxylase: CYP2R1 (132429798).
3. Calcidiol => Calcitriol. Calcidiol + 2 Reduced adrenal ferredoxin + 2 H+ + Oxygen <=> Calcitriol + Oxidized adrenal ferredoxin + H2O (R03610, EC 1.14.15.18). Catalysed by calcidiol 1-monooxygenase (25-hydroxyvitamin D3 1alpha-hydroxylase): CYP27B1 (132433827).

## Reaction sequence 2 (genes listed for only part of it)
1. trans,trans-Farnesyl diphosphate => Presqualene diphosphate. 2 trans,trans-Farnesyl diphosphate <=> Diphosphate + Presqualene diphosphate (R00702, EC 2.5.1.21). Catalysed by farnesyl-diphosphate farnesyltransferase: FDFT1 (132427599).
2. Presqualene diphosphate => Squalene. Presqualene diphosphate + NADPH + H+ <=> Diphosphate + Squalene + NADP+ (R02872, EC 2.5.1.21). Catalysed by farnesyl-diphosphate farnesyltransferase: FDFT1.
3. Squalene => (S)-2,3-Epoxysqualene. Squalene + Oxygen + [Reduced NADPH---hemoprotein reductase] <=> (S)-2,3-Epoxysqualene + [Oxidized NADPH---hemoprotein reductase] + H2O (R02874, EC 1.14.14.17). Catalysed by squalene monooxygenase: SQLE (132413264).
4. (S)-2,3-Epoxysqualene <=> Lanosterol (R03199, EC 5.4.99.7). Catalysed by lanosterol synthase: LSS (132424494).
5. Lanosterol => 4,4-Dimethyl-5alpha-cholesta-8,14,24-trien-3beta-ol. Lanosterol + 3 [Reduced NADPH---hemoprotein reductase] + 3 Oxygen <=> 4,4-Dimethyl-5alpha-cholesta-8,14,24-trien-3beta-ol + Formate + 3 [Oxidized NADPH---hemoprotein reductase] + 4 H2O (R05640, EC 1.14.14.154). Catalysed by sterol 14alpha-demethylase: CYP51A1 (132431051).
6. 4,4-Dimethyl-5alpha-cholesta-8,14,24-trien-3beta-ol => 14-Demethyllanosterol. 14-Demethyllanosterol + NADP+ <=> 4,4-Dimethyl-5alpha-cholesta-8,14,24-trien-3beta-ol + NADPH + H+ (R05639, EC 1.3.1.70). Catalysed by Delta14-sterol reductase: TM7SF2 (132430059); Delta14-sterol reductase (lamin-B receptor): LBR (132414804).
7. 14-Demethyllanosterol => 4alpha-Methylzymosterol-4-carboxylate. 14-Demethyllanosterol + 6 Ferrocytochrome b5 + 3 Oxygen + 6 H+ <=> 4alpha-Methylzymosterol-4-carboxylate + 6 Ferricytochrome b5 + 4 H2O (R07509, EC 1.14.18.9). Catalysed by methylsterol monooxygenase: MSMO1 (132425837), 132437086.
8. 4alpha-Methylzymosterol-4-carboxylate => 3-Keto-4-methylzymosterol. Reaction R07494. No gene is listed for this step.
9. 3-Keto-4-methylzymosterol => 4alpha-Methylzymosterol. 3-Keto-4-methylzymosterol + NADPH + H+ <=> 4alpha-Methylzymosterol + NADP+ (R07495, EC 1.1.1.270). Catalysed by 17beta-estradiol 17-dehydrogenase / 3beta-hydroxysteroid 3-dehydrogenase: HSD17B7 (132438975).
10. 4alpha-Methylzymosterol => 4alpha-Carboxy-5alpha-cholesta-8,24-dien-3beta-ol. 4alpha-Methylzymosterol + 6 Ferrocytochrome b5 + 3 Oxygen + 6 H+ <=> 4alpha-Carboxy-5alpha-cholesta-8,24-dien-3beta-ol + 6 Ferricytochrome b5 + 4 H2O (R12403, EC 1.14.18.9). Catalysed by methylsterol monooxygenase: MSMO1, 132437086.
11. 4alpha-Carboxy-5alpha-cholesta-8,24-dien-3beta-ol => Zymosterone. Reaction R12404. No gene is listed for this step.
12. Zymosterone => Zymosterol. Zymosterone + NADPH + H+ <=> Zymosterol + NADP+ (R12405, EC 1.1.1.270). Catalysed by 17beta-estradiol 17-dehydrogenase / 3beta-hydroxysteroid 3-dehydrogenase: HSD17B7.
13. Zymosterol <=> 5alpha-Cholest-8-en-3beta-ol. Zymosterol + NADPH + H+ <=> 5alpha-Cholest-8-en-3beta-ol + NADP+ (R07498, EC 1.3.1.72). Catalysed by Delta24-sterol reductase: DHCR24 (132432350).
14. 5alpha-Cholest-8-en-3beta-ol => Lathosterol. Lathosterol <=> 5alpha-Cholest-8-en-3beta-ol (R03353, EC 5.3.3.5). Catalysed by cholestenol Delta-isomerase: EBP (132417978).
15. Lathosterol => 7-Dehydrocholesterol. Lathosterol + 2 Ferrocytochrome b5 + Oxygen + 2 H+ <=> 7-Dehydrocholesterol + 2 Ferricytochrome b5 + 2 H2O (R07215, EC 1.14.19.20). Catalysed by Delta7-sterol 5-desaturase: SC5D (132429455), 132439289.
16. 7-Dehydrocholesterol => Cholesterol. Cholesterol + NAD+ <=> 7-Dehydrocholesterol + NADH + H+ (R01451, EC 1.3.1.21). Catalysed by 7-dehydrocholesterol reductase: DHCR7 (132430160). Alternatively: Cholesterol + NADP+ <=> 7-Dehydrocholesterol + NADPH + H+ (R01456, EC 1.3.1.21). Catalysed by 7-dehydrocholesterol reductase: DHCR7.

## Further reactions
Obtusifoliol => 4alpha-Methyl-5alpha-ergosta-8,14,24(28)-trien-3beta-ol. Obtusifoliol + 3 [Reduced NADPH---hemoprotein reductase] + 3 Oxygen <=> 4alpha-Methyl-5alpha-ergosta-8,14,24(28)-trien-3beta-ol + Formate + 3 [Oxidized NADPH---hemoprotein reductase] + 4 H2O (R05731, EC 1.14.14.154). Catalysed by sterol 14alpha-demethylase: CYP51A1.
4alpha-Methyl-5alpha-ergosta-8,14,24(28)-trien-3beta-ol => 4alpha-Methylfecosterol. 4alpha-Methyl-5alpha-ergosta-8,14,24(28)-trien-3beta-ol + NADPH + H+ <=> 4alpha-Methylfecosterol + NADP+ (R07483, EC 1.3.1.70). Catalysed by Delta14-sterol reductase: TM7SF2.
4alpha-Methylfecosterol <=> 24-Methylenelophenol (R07484, EC 5.3.3.5). Catalysed by cholestenol Delta-isomerase: EBP.
Delta7-Avenasterol => 5-Dehydroavenasterol. Delta7-Avenasterol + 2 Ferrocytochrome b5 + Oxygen + 2 H+ <=> 5-Dehydroavenasterol + 2 Ferricytochrome b5 + 2 H2O (R07486, EC 1.14.19.20). Catalysed by Delta7-sterol 5-desaturase: SC5D, 132439289.
5-Dehydroavenasterol <=> Isofucosterol (R07487, EC 1.3.1.21). Catalysed by 7-dehydrocholesterol reductase: DHCR7.
Isofucosterol => beta-Sitosterol. Isofucosterol + NADPH + H+ <=> beta-Sitosterol + NADP+ (R07488, EC 1.3.1.-). Catalysed by Delta24-sterol reductase: DHCR24.
Episterol => 5-Dehydroepisterol. Episterol + 2 Ferrocytochrome b5 + Oxygen + 2 H+ <=> 5-Dehydroepisterol + 2 Ferricytochrome b5 + 2 H2O (R07491, EC 1.14.19.20). Catalysed by Delta7-sterol 5-desaturase: SC5D, 132439289.
5-Dehydroepisterol <=> 24-Methylenecholesterol (R07492, EC 1.3.1.21). Catalysed by 7-dehydrocholesterol reductase: DHCR7.
24-Methylenecholesterol => Campesterol. 24-Methylenecholesterol + NADPH + H+ <=> Campesterol + NADP+ (R07493, EC 1.3.1.-). Catalysed by Delta24-sterol reductase: DHCR24.
Episterol => 5,7,24(28)-Ergostatrienol. Episterol + 2 Ferrocytochrome b5 + Oxygen + 2 H+ <=> 5,7,24(28)-Ergostatrienol + 2 Ferricytochrome b5 + 2 H2O (R07505). Catalysed by Delta7-sterol 5-desaturase: SC5D, 132439289.
24-Methylenecholesterol => 24-epi-Campesterol. 24-Methylenecholesterol + NADPH + H+ <=> 24-epi-Campesterol + NADP+ (R11096, EC 1.3.1.-). Catalysed by Delta24-sterol reductase: DHCR24.
Lanosterol <=> 24,25-Dihydrolanosterol. Lanosterol + NADPH + H+ <=> 24,25-Dihydrolanosterol + NADP+ (R03689, EC 1.3.1.72). Catalysed by Delta24-sterol reductase: DHCR24.
Lanosterol => 4,4-Dimethyl-5alpha-cholesta-8,14,24-trien-3beta-ol. Lanosterol + 6 Reduced ferredoxin + 6 H+ + 3 Oxygen <=> 4,4-Dimethyl-5alpha-cholesta-8,14,24-trien-3beta-ol + Formate + 6 Oxidized ferredoxin + 4 H2O (R12323, EC 1.14.15.36). Catalysed by sterol 14alpha-demethylase: CYP51A1.
14-Demethyllanosterol <=> 4,4-Dimethyl-5alpha-cholesta-8-en-3beta-ol. 14-Demethyllanosterol + NADPH + H+ <=> 4,4-Dimethyl-5alpha-cholesta-8-en-3beta-ol + NADP+ (R07499, EC 1.3.1.72). Catalysed by Delta24-sterol reductase: DHCR24.
Zymosterol <=> 5alpha-Cholesta-7,24-dien-3beta-ol (R04804, EC 5.3.3.5). Catalysed by cholestenol Delta-isomerase: EBP.
7-Dehydrodesmosterol <=> 7-Dehydrocholesterol. 7-Dehydrodesmosterol + NADPH + H+ <=> 7-Dehydrocholesterol + NADP+ (R07507, EC 1.3.1.72). Catalysed by Delta24-sterol reductase: DHCR24.
Lathosterol <=> 5alpha-Cholesta-7,24-dien-3beta-ol. Lathosterol + NADP+ <=> 5alpha-Cholesta-7,24-dien-3beta-ol + NADPH + H+ (R05703, EC 1.3.1.72). Catalysed by Delta24-sterol reductase: DHCR24.
Cholesterol <=> Desmosterol. Cholesterol + NADP+ <=> Desmosterol + H+ + NADPH (R01457, EC 1.3.1.72). Catalysed by Delta24-sterol reductase: DHCR24.
Cholesterol <=> Cholesterol ester. Acyl-CoA + Cholesterol <=> CoA + Cholesterol ester (R01461, EC 2.3.1.26). Catalysed by sterol O-acyltransferase: SOAT2 (132433714), SOAT1 (132439894).
Cholesterol ester => Cholesterol. Cholesterol ester + H2O <=> Cholesterol + Fatty acid (R01462, EC 3.1.1.13). Catalysed by lysosomal acid lipase/cholesteryl ester hydrolase: LIPA (132439819); bile salt-stimulated lipase: CEL (132426968).
Calcidiol => Secalciferol. Calcidiol + 2 Reduced adrenal ferredoxin + 2 H+ + Oxygen <=> Secalciferol + 2 Oxidized adrenal ferredoxin + H2O (R09516, EC 1.14.15.16). Catalysed by vitamin D3 24-hydroxylase: CYP24A1 (132438643).
Calcitriol => Calcitetrol. Calcitriol + 2 Reduced adrenal ferredoxin + 2 H+ + Oxygen <=> Calcitetrol + 2 Oxidized adrenal ferredoxin + H2O (R09515, EC 1.14.15.16). Catalysed by vitamin D3 24-hydroxylase: CYP24A1.

This pathway is Steroid biosynthesis - Delphinus delphis (saddleback dolphin).
KEGG pathway ddp00100
Class: Metabolism > Lipid metabolism

## Modules complete in this genome
Cholecalciferol biosynthesis (M00103)
